UMP biosynthesis via de novo pathway in Fusarium sporotrichioides

Class: Pyrimidine metabolism. Proteins placed by automatic annotation (unreviewed entries).

Sub-pathway: (S)-dihydroorotate from bicarbonate
Step 2 of 3: aspartate carbamoyltransferase (EC 2.1.3.2); carbamoyl-phosphate synthase (glutamine-hydrolyzing) (EC 6.3.5.5); carbamoyl-phosphate synthase (ammonia) (EC 6.3.4.16); glutaminase (EC 3.5.1.2). Genes: FSPOR_928 (A0A395SSM4)
  carbamoyl phosphate + L-aspartate = N-carbamoyl-L-aspartate + phosphate + H(+) [RHEA:20013]
  hydrogencarbonate + L-glutamine + 2 ATP + H2O = carbamoyl phosphate + L-glutamate + 2 ADP + phosphate + 2 H(+) [RHEA:18633]
  hydrogencarbonate + NH4(+) + 2 ATP = carbamoyl phosphate + 2 ADP + phosphate + 2 H(+) [RHEA:18029]
  L-glutamine + H2O = L-glutamate + NH4(+) [RHEA:15889]

Sub-pathway: UMP from orotate
Step 1 of 2: orotate phosphoribosyltransferase (EC 2.4.2.10). Genes: FSPOR_2428 (A0A395SLW7)
  orotidine 5'-phosphate + diphosphate = orotate + 5-phospho-alpha-D-ribose 1-diphosphate [RHEA:10380]

Not placed at a step:
Member: dihydroorotate oxidase (fumarate) (EC 1.3.98.1). Genes: FSPOR_1185 (A0A395SQ64)
  (S)-dihydroorotate + fumarate = orotate + succinate [RHEA:30059]
Other members. Genes: FSPOR_2132 (A0A395SM68), FSPOR_868 (A0A395SSG2)
